# O-Antigen nucleotide sugar biosynthesis - Mycobacterium florentinum
KEGG pathway mfj00541
Organism: Mycobacterium florentinum (Prokaryotes > Bacteria > Actinomycetota > Mycobacterium)
Derived from the reference map by orthology, which does not show that the pathway is active here.
Class: Metabolism > Glycan biosynthesis and metabolism

## dTDP-L-Rha biosynthesis, Glc-1P => dTDP-L-Rha (module M00793, complete in this genome)
1) D-Glucose 1-phosphate => dTDP-glucose. dTTP + D-Glucose 1-phosphate <=> Diphosphate + dTDP-glucose (R02328, EC 2.7.7.24). Catalysed by glucose-1-phosphate thymidylyltransferase: rmlA (MFLOJ_29590).
2) dTDP-glucose => dTDP-4-oxo-6-deoxy-D-glucose. dTDP-glucose <=> dTDP-4-oxo-6-deoxy-D-glucose + H2O (R06513, EC 4.2.1.46). Catalysed by dTDP-glucose 4,6-dehydratase: rmlB1 (MFLOJ_24960).
3) dTDP-4-oxo-6-deoxy-D-glucose <=> dTDP-4-dehydro-beta-L-rhamnose (R06514, EC 5.1.3.13). Catalysed by dTDP-4-dehydrorhamnose 3,5-epimerase: rmlC (MFLOJ_24970), MFLOJ_46550.
4) dTDP-4-dehydro-beta-L-rhamnose => dTDP-L-rhamnose. dTDP-L-rhamnose + NADP+ <=> dTDP-4-dehydro-beta-L-rhamnose + NADPH + H+ (R02777, EC 1.1.1.133). Catalysed by dTDP-4-dehydrorhamnose reductase: rmlD (MFLOJ_22130).

## CDP-Abe biosynthesis, Glc-1P => CDP-Abe (module M01030, partly present)
1) D-Glucose 1-phosphate <=> CDP-glucose. CTP + D-Glucose 1-phosphate <=> Diphosphate + CDP-glucose (R00956, EC 2.7.7.33). Catalysed by glucose-1-phosphate cytidylyltransferase: MFLOJ_10740.
2) CDP-glucose => CDP-4-dehydro-6-deoxy-D-glucose. CDP-glucose <=> CDP-4-dehydro-6-deoxy-D-glucose + H2O (R02426, EC 4.2.1.45). Catalysed by CDP-glucose 4,6-dehydratase: rfbG (MFLOJ_10720).
3) CDP-4-dehydro-6-deoxy-D-glucose => CDP-4-dehydro-3,6-dideoxy-D-glucose. CDP-4-dehydro-3,6-dideoxy-D-glucose + NAD+ + H2O <=> CDP-4-dehydro-6-deoxy-D-glucose + NADH + H+ (R03391, EC 1.17.1.1). Catalysed by CDP-4-dehydro-6-deoxyglucose reductase, E1: ddhC (MFLOJ_10730). Alternatively: CDP-4-dehydro-3,6-dideoxy-D-glucose + NADP+ + H2O <=> CDP-4-dehydro-6-deoxy-D-glucose + NADPH + H+ (R03392, EC 1.17.1.1). Catalysed by CDP-4-dehydro-6-deoxyglucose reductase, E1: ddhC.
4) CDP-4-dehydro-3,6-dideoxy-D-glucose => CDP-abequose. Reaction R08711. No gene is listed for this step.

## GDP-DDmanHep biosynthesis, sedoheptulose-7P => GDP-DDmanHep (module M01028, partly present)
1) Sedoheptulose 7-phosphate <=> D-glycero-alpha-D-manno-Heptose 7-phosphate (R09769, EC 5.3.1.28). Catalysed by D-sedoheptulose 7-phosphate isomerase: gmhA_1 (MFLOJ_15900), gmhA_2 (MFLOJ_46250).
2) D-glycero-alpha-D-manno-Heptose 7-phosphate => D-glycero-alpha-D-manno-Heptose 1,7-bisphosphate. D-glycero-alpha-D-manno-Heptose 7-phosphate + ATP <=> D-glycero-alpha-D-manno-Heptose 1,7-bisphosphate + ADP (R09770, EC 2.7.1.168). Catalysed by D-glycero-alpha-D-manno-heptose-7-phosphate kinase: MFLOJ_46240.
3) D-glycero-alpha-D-manno-Heptose 1,7-bisphosphate => D-glycero-alpha-D-manno-Heptose 1-phosphate. D-glycero-alpha-D-manno-Heptose 1,7-bisphosphate + H2O <=> D-glycero-alpha-D-manno-Heptose 1-phosphate + Orthophosphate (R09771, EC 3.1.3.83). Catalysed by D-glycero-D-manno-heptose 1,7-bisphosphate phosphatase: gmhB (MFLOJ_46260).
4) D-glycero-alpha-D-manno-Heptose 1-phosphate => GDP-D-glycero-alpha-D-manno-heptose. Reaction R09772. No gene is listed for this step.

## Further reactions
  UDP-glucose => UDP-glucuronate. UDP-glucose + H2O + 2 NAD+ <=> UDP-glucuronate + 2 NADH + 2 H+ (R00286, EC 1.1.1.22). Catalysed by UDPglucose 6-dehydrogenase: udgA (MFLOJ_29620).
  Sedoheptulose 7-phosphate <=> D-glycero-beta-D-manno-Heptose 7-phosphate (R05645, EC 5.3.1.28). Catalysed by D-sedoheptulose 7-phosphate isomerase: gmhA_1, gmhA_2.
  D-glycero-beta-D-manno-Heptose 1,7-bisphosphate => D-glycero-beta-D-manno-Heptose 1-phosphate. D-glycero-beta-D-manno-Heptose 1,7-bisphosphate + H2O <=> D-glycero-beta-D-manno-Heptose 1-phosphate + Orthophosphate (R05647, EC 3.1.3.82). Catalysed by D-glycero-D-manno-heptose 1,7-bisphosphate phosphatase: gmhB.
  GDP-4-dehydro-6-deoxy-D-mannose => GDP-L-fucose. GDP-L-fucose + NADP+ <=> GDP-4-dehydro-6-deoxy-D-mannose + NADPH + H+ (R05692, EC 1.1.1.271). Catalysed by GDP-L-fucose synthase: fcl (MFLOJ_10670).
  UDP-N-acetyl-D-mannosamine => UDP-N-acetyl-D-mannosaminouronate. UDP-N-acetyl-D-mannosamine + 2 NAD+ + H2O <=> UDP-N-acetyl-D-mannosaminouronate + 2 NADH + 2 H+ (R03317, EC 1.1.1.336). Catalysed by UDP-N-acetyl-D-mannosaminuronic acid dehydrogenase: MFLOJ_10690.
  D-Mannose 1-phosphate <=> GDP-mannose. GTP + D-Mannose 1-phosphate <=> Diphosphate + GDP-mannose (R00885, EC 2.7.7.13). Catalysed by mannose-1-phosphate guanylyltransferase: manB_2 (MFLOJ_22110).
  D-Glucose 1-phosphate <=> UDP-glucose. UTP + D-Glucose 1-phosphate <=> Diphosphate + UDP-glucose (R00289, EC 2.7.7.9). Catalysed by UTP--glucose-1-phosphate uridylyltransferase: galU (MFLOJ_45960).
  N-Acetyl-alpha-D-glucosamine 1-phosphate => UDP-N-acetyl-alpha-D-glucosamine. UTP + N-Acetyl-alpha-D-glucosamine 1-phosphate <=> Diphosphate + UDP-N-acetyl-alpha-D-glucosamine (R00416, EC 2.7.7.23). Catalysed by bifunctional UDP-N-acetylglucosamine pyrophosphorylase / glucosamine-1-phosphate N-acetyltransferase: glmU (MFLOJ_46750).

## Modules complete in this genome
  dTDP-L-Rha biosynthesis, Glc-1P => dTDP-L-Rha (M00793)
